Pathway: Ribosome - Haemophilus aegyptius
KEGG pathway haeg03010
Organism: Haemophilus aegyptius (Prokaryotes > Bacteria > other Gammaproteobacteria > Haemophilus)
Projected from a reference pathway through KEGG orthologs, so not all of it need apply to this organism.
Class: Genetic Information Processing > Translation

## Genes
rpsA (NCTC8502_01816): 30S ribosomal protein S1 [K02945]
rpS2 (NCTC8502_00088): 30S ribosomal protein S2 [K02967]
rpsC (NCTC8502_00222): 30S ribosomal protein S3 [K02982]
rpsD (NCTC8502_00203): 30S ribosomal protein S4 [K02986]
rpsE (NCTC8502_00210): 30S ribosomal protein S5 [K02988]
rpsF (NCTC8502_00592): 30S ribosomal protein S6 [K02990]
rpsG (NCTC8502_00557): 30S ribosomal protein S7 [K02992]
rpsH (NCTC8502_00213): 30S ribosomal protein S8 [K02994]
rpsI (NCTC8502_01653): 30S ribosomal protein S9 [K02996]
rpsJ (NCTC8502_00229): 30S ribosomal protein S10 [K02946]
rpsK (NCTC8502_00204): 30S ribosomal protein S11 [K02948]
rpsL (NCTC8502_00556): 30S ribosomal protein S12 [K02950]
rpsN (NCTC8502_00214): 30S ribosomal protein S14 [K02954]
rpsP (NCTC8502_01035): 30S ribosomal protein S16 [K02959]
rpsQ_2 (NCTC8502_00219): 30S ribosomal protein S17 [K02961]
rpsR (NCTC8502_00594): 30S ribosomal protein S18 [K02963]
rpsS (NCTC8502_00224): 30S ribosomal protein S19 [K02965]
rpsT (NCTC8502_00029): 30S ribosomal protein S20 [K02968]
rpsU (NCTC8502_00608): 30S ribosomal protein S21 [K02970]
rplA (NCTC8502_00623): 50S ribosomal protein L1 [K02863]
rplB (NCTC8502_00225): 50S ribosomal protein L2 [K02886]
rplC (NCTC8502_00228): 50S ribosomal protein L3 [K02906]
rplD (NCTC8502_00227): 50S ribosomal protein L4 [K02926]
rplE (NCTC8502_00215): 50S ribosomal protein L5 [K02931]
rplF (NCTC8502_00212): 50S ribosomal protein L6 [K02933]
rplL (NCTC8502_00462): 50S ribosomal protein L7/L12 [K02935]
rplI (NCTC8502_00595): 50S ribosomal protein L9 [K02939]
rplJ (NCTC8502_00463): 50S ribosomal protein L10 [K02864]
rplK (NCTC8502_00622): 50S ribosomal protein L11 [K02867]
rplM (NCTC8502_01654): 50S ribosomal protein L13 [K02871]
rplN (NCTC8502_00217): 50S ribosomal protein L14 [K02874]
rplO (NCTC8502_00208): 50S ribosomal protein L15 [K02876]
rplP (NCTC8502_00221): 50S ribosomal protein L16 [K02878]
rplQ (NCTC8502_00201): 50S ribosomal protein L17 [K02879]
rplR (NCTC8502_00211): 50S ribosomal protein L18 [K02881]
rplS (NCTC8502_01038): 50S ribosomal protein L19 [K02884]
rplT (NCTC8502_01689): 50S ribosomal protein L20 [K02887]
rplU (NCTC8502_00124): 50S ribosomal protein L21 [K02888]
rplV (NCTC8502_00223): 50S ribosomal protein L22 [K02890]
rplW (NCTC8502_00226): 50S ribosomal protein L23 [K02892]
rplX (NCTC8502_00216): 50S ribosomal protein L24 [K02895]
rplY (NCTC8502_01365): 50S ribosomal protein L25 [K02897]
rpmA_2 (NCTC8502_00125): 50S ribosomal protein L27 [K02899]
rpmB (NCTC8502_00043): 50S ribosomal protein L28 [K02902]
rpmC (NCTC8502_00220): 50S ribosomal protein L29 [K02904]
rpmD (NCTC8502_00209): 50S ribosomal protein L30 [K02907]
rpmE (NCTC8502_00298): 50S ribosomal protein L31 [K02909]
rpmF (NCTC8502_01080): 50S ribosomal protein L32 [K02911]
rpmG (NCTC8502_00044): 50S ribosomal protein L33 [K02913]
rpmH (NCTC8502_02064): 50S ribosomal protein L34 [K02914]
rpmI (NCTC8502_01690): 50S ribosomal protein L35 [K02916]
rpmJ (NCTC8502_00206): 50S ribosomal protein L36 [K02919]
NCTC8502_00490: 16S ribosomal RNA [K01977]
NCTC8502_00340: 16S ribosomal RNA [K01977]
NCTC8502_00427: 16S ribosomal RNA [K01977]
NCTC8502_01012: 16S ribosomal RNA [K01977]
NCTC8502_01127: 16S ribosomal RNA [K01977]
NCTC8502_01925: 16S ribosomal RNA [K01977]
NCTC8502_00487: 23S ribosomal RNA [K01980]
NCTC8502_01015: 23S ribosomal RNA [K01980]
NCTC8502_00338: 23S ribosomal RNA [K01980]
NCTC8502_00424: 23S ribosomal RNA [K01980]
NCTC8502_01129: 23S ribosomal RNA [K01980]
NCTC8502_01923: 23S ribosomal RNA [K01980]
NCTC8502_00337: 5S ribosomal RNA [K01985]
NCTC8502_00423: 5S ribosomal RNA [K01985]
NCTC8502_00486: 5S ribosomal RNA [K01985]
NCTC8502_01016: 5S ribosomal RNA [K01985]
NCTC8502_01130: 5S ribosomal RNA [K01985]
NCTC8502_01922: 5S ribosomal RNA [K01985]
NCTC8502_00422: 5S ribosomal RNA [K01985]
